L-Nδ-acetylornithine biosynthesis

Organism: Sorghum bicolor
Source: SorghumBicolorCyc table of 20230103 (computationally predicted pathway/genome database)

Reactions in order:
1. L-glutamate + ATP => γ-L-glutamyl 5-phosphate + ADP (EC 2.7.2.11; GLUTKIN-RXN)
   enzyme: glutamate 5-kinase, encoded by Sobic.003G356000, Sobic.009G160100
2. γ-L-glutamyl 5-phosphate + NADPH + H+ => L-glutamate 5-semialdehyde + phosphate + NADP+ (EC 1.2.1.41; GLUTSEMIALDEHYDROG-RXN)
   enzyme: glutamate-5-semialdehyde dehydrogenase, encoded by Sobic.003G356000, Sobic.009G160100
3. an electron-transfer quinone + L-proline [in] => an electron-transfer quinol + H+ [in] + (S)-1-pyrroline-5-carboxylate [in] (EC 1.5.5.2; RXN-14903; location: inner membrane (sensu Gram-negative Bacteria))
   enzyme: proline dehydrogenase, encoded by Sobic.001G304700
4. H+ + H2O + (S)-1-pyrroline-5-carboxylate <=> L-glutamate 5-semialdehyde (SPONTPRO-RXN; spontaneous)
5. L-glutamate + L-glutamate 5-semialdehyde => L-ornithine + 2-oxoglutarate (EC 2.6.1.13; ORNITHINE-GLU-AMINOTRANSFERASE-RXN)
   enzyme: ornithine aminotransferase, encoded by Sobic.001G156100
   follows step 2
6. H2O + L-arginine => urea + L-ornithine (EC 3.5.3.1; ARGINASE-RXN)
   enzyme: arginase, encoded by Sobic.006G004500
7. L-ornithine => L-Nδ-acetylornithine (EC 2.3.1; RXN-12667)
   enzyme: L-ornithine Nδ-acetyltransferase, encoded by Sobic.007G003800, Sobic.001G501600
   follows step 5

Genes (7): Sobic.003G356000, Sobic.009G160100, Sobic.001G304700, Sobic.001G156100, Sobic.006G004500, Sobic.007G003800, Sobic.001G501600

Identifier: PWY-6922
Synonyms: L-N5-acetylornithine biosynthesis; Nδ-acetyl-L-ornithine biosynthesis; L-N-delta-acetylornithine biosynthesis; L-N-delta-acetylornithine biosynthesis; Nδ-acetyl-L-ornithine biosynthesis; L-N5-acetylornithine biosynthesis
Pathway class: L-Ornithine Biosynthesis
Evidence in the reference record: experimental
References: PMID 21917546

Summary (from the reference record of this pathway):
General Background Plants produce a number of non-standard amino acids that are not incorporated into proteins, including L-Nδ-acetylornithine [PMID 11354600, 12720365, 21917546]. Although some of these amino acids participate in primary metabolism, others may play a role in plant defense by directly causing harm to the attacking pathogen or herbivore or by making nitrogen less available to it (see refs in [PMID 21917546]). Elevated levels of L-Nδ-acetylornithine are produced in response to attack by several different insects, as well as the volatile phytohormone methyl jasmonate (MeJA) in Arabidopsis, and this compound can be detected in phloem exudates. L-Nδ-acetylornithine appears to act as a defense compound against phloem-feeding herbivores in Arabidopsis thaliana col where its effects may be both direct and indirect [PMID 21917546]. L-Nδ-acetylornithine has been detected in a number of different plants, including 25 ecotypes of Arabidopsis thaliana col. Within its larger taxonomic family, the Brassicaceae, this compound was also detected in Arabidopsis shokei, Arabidopsis suecica, Capsella rubella and Boechera stricta but it was not found in at least nine other related species that were tested including Brassica oleracea, Camelina sativa, and Thellungiella salsuginea [PMID 21917546]. However, L-Nδ-acetylornithine has been reported to exist in a number of other non-Brassicaceae plant species including Corydalis ochotensis, Asplenium nidus, Bistorta bistortoides and in the seeds of legumes such as Medicago truncatula, but its presence in other species, including several grasses, remains controversial [PMID 11809451, 21917546]. Outside of plants, L-Nδ-acetylornithine has been detected in mushrooms and in sea cucumber, but it is unclear how this non-standard amino acid is produced in these organisms. About This Pathway L-Nδ-acetylornithine can be produced from at least three different amino acids, namely, proline, arginine, and glutamate, based on radiotracer studies. It is likely that these are first transformed into the non-standard amino acid L-ornithine before they are acetylated by NATA1 [PMID 21917546]. Up-regulation of the flux through this pathway in Arabidopsis thaliana col appears to be regulated, at least in part, through changes in NATA1 transcript levels since stimuli such as MeJA and insect herbivory appear to cause increased levels of NATA1 expression followed by increased levels of L-Nδ-acetylornithine. There is evidence that L-Nδ-acetylornithine must also be broken down in Arabidopsis, but the catabolic pathway has not been uncovered to date [PMID 21917546].
